RNA biosynthesis > transcriptional regulation > transcription factor (VOZ)
Davidia involucrata, MapMan bin assignment (PLAZA 5.0)

Identifier: 15.5.34
Parent bin: RNA biosynthesis > transcriptional regulation

Genes assigned to this bin (2):
- Dinv40617
- Dinv17368
